IMP biosynthesis via salvage pathway in Acinetobacter populi

Class: Purine metabolism. Proteins placed by automatic annotation (unreviewed entries).

Sub-pathway: IMP from hypoxanthine
Step 1 of 1: hypoxanthine phosphoribosyltransferase (EC 2.4.2.8). Genes: CAP51_13895 (A0A1Z9YVX1)
  GMP + diphosphate = guanine + 5-phospho-alpha-D-ribose 1-diphosphate [RHEA:25424]
  IMP + diphosphate = hypoxanthine + 5-phospho-alpha-D-ribose 1-diphosphate [RHEA:17973]
